# Phenylalanine, tyrosine and tryptophan biosynthesis - Echinicola strongylocentroti
KEGG pathway est00400
Organism: Echinicola strongylocentroti (Prokaryotes > Bacteria > Bacteroidota > Echinicola)
Projected from a reference pathway through KEGG orthologs, so not all of it need apply to this organism.
Class: Metabolism > Amino acid metabolism

Tryptophan biosynthesis, chorismate => tryptophan (module M00023, complete in this genome):
(1) Chorismate => Anthranilate. Chorismate + Ammonia <=> Anthranilate + Pyruvate + H2O (R00985, EC 4.1.3.27). Catalysed by anthranilate synthase component I: DN752_18540; anthranilate synthase component II: DN752_09625, DN752_18550. Alternatively: Chorismate + L-Glutamine <=> Anthranilate + Pyruvate + L-Glutamate (R00986, EC 4.1.3.27). Catalysed by anthranilate synthase component I: DN752_18540; anthranilate synthase component II: DN752_09625, DN752_18550.
(2) Anthranilate <=> N-(5-Phospho-D-ribosyl)anthranilate. N-(5-Phospho-D-ribosyl)anthranilate + Diphosphate <=> Anthranilate + 5-Phospho-alpha-D-ribose 1-diphosphate (R01073, EC 2.4.2.18). Catalysed by anthranilate phosphoribosyltransferase: trpD (DN752_18555).
(3) N-(5-Phospho-D-ribosyl)anthranilate <=> 1-(2-Carboxyphenylamino)-1-deoxy-D-ribulose 5-phosphate (R03509, EC 5.3.1.24). Catalysed by phosphoribosylanthranilate isomerase: DN752_18565.
(4) 1-(2-Carboxyphenylamino)-1-deoxy-D-ribulose 5-phosphate <=> Indoleglycerol phosphate. 1-(2-Carboxyphenylamino)-1-deoxy-D-ribulose 5-phosphate <=> Indoleglycerol phosphate + CO2 + H2O (R03508, EC 4.1.1.48). Catalysed by indole-3-glycerol phosphate synthase: DN752_18560.
(5) Indoleglycerol phosphate <=> L-Tryptophan. L-Serine + Indoleglycerol phosphate <=> L-Tryptophan + D-Glyceraldehyde 3-phosphate + H2O (R02722, EC 4.2.1.20). Catalysed by tryptophan synthase alpha chain: DN752_18575; tryptophan synthase beta chain: trpB (DN752_18570).

Shikimate pathway, phosphoenolpyruvate + erythrose-4P => chorismate (module M00022, partly present):
(1) Phosphoenolpyruvate + D-Erythrose 4-phosphate => 2-Dehydro-3-deoxy-D-arabino-heptonate 7-phosphate. Phosphoenolpyruvate + D-Erythrose 4-phosphate + H2O <=> 2-Dehydro-3-deoxy-D-arabino-heptonate 7-phosphate + Orthophosphate (R01826, EC 2.5.1.54). Catalysed by 3-deoxy-7-phosphoheptulonate synthase: aroF (DN752_18580).
(2) 2-Dehydro-3-deoxy-D-arabino-heptonate 7-phosphate => 3-Dehydroquinate. 2-Dehydro-3-deoxy-D-arabino-heptonate 7-phosphate <=> 3-Dehydroquinate + Orthophosphate (R03083, EC 4.2.3.4). Catalysed by 3-dehydroquinate synthase: aroB (DN752_07155).
(3) 3-Dehydroquinate <=> 3-Dehydroshikimate. 3-Dehydroquinate <=> 3-Dehydroshikimate + H2O (R03084, EC 4.2.1.10). Catalysed by 3-dehydroquinate dehydratase II: aroQ (DN752_15010).
(4) 3-Dehydroshikimate <=> Shikimate. Reaction R02413. No gene is listed for this step.
(5) Shikimate => Shikimate 3-phosphate. ATP + Shikimate <=> ADP + Shikimate 3-phosphate (R02412, EC 2.7.1.71). Catalysed by shikimate kinase: DN752_07240.
(6) Shikimate 3-phosphate <=> 5-O-(1-Carboxyvinyl)-3-phosphoshikimate. Phosphoenolpyruvate + Shikimate 3-phosphate <=> Orthophosphate + 5-O-(1-Carboxyvinyl)-3-phosphoshikimate (R03460, EC 2.5.1.19). Catalysed by 3-phosphoshikimate 1-carboxyvinyltransferase: DN752_07160.
(7) 5-O-(1-Carboxyvinyl)-3-phosphoshikimate => Chorismate. 5-O-(1-Carboxyvinyl)-3-phosphoshikimate <=> Chorismate + Orthophosphate (R01714, EC 4.2.3.5). Catalysed by chorismate synthase: DN752_13550.

Phenylalanine biosynthesis, chorismate => phenylpyruvate => phenylalanine (module M00024, partly present):
(1) Chorismate <=> Prephenate (R01715, EC 5.4.99.5). Catalysed by chorismate mutase: DN752_07150.
(2) Prephenate => Phenylpyruvate. Prephenate <=> Phenylpyruvate + H2O + CO2 (R01373, EC 4.2.1.51). Catalysed by prephenate dehydratase: DN752_07165.
(3) Phenylpyruvate <=> L-Phenylalanine. L-Phenylalanine + 2-Oxoglutarate <=> Phenylpyruvate + L-Glutamate (R00694, EC 2.6.1.1, 2.6.1.9). Catalysed by aspartate aminotransferase: DN752_09715; histidinol-phosphate aminotransferase: hisC (DN752_18275), DN752_20620.

Tyrosine biosynthesis, chorismate => HPP => tyrosine (module M00025, partly present):
(1) Chorismate <=> Prephenate. Reaction R01715 (DN752_07150), as in step 1 of module M00024.
(2) Prephenate <=> 3-(4-Hydroxyphenyl)pyruvate. Prephenate + NAD+ <=> 3-(4-Hydroxyphenyl)pyruvate + CO2 + NADH + H+ (R01728, EC 1.3.1.12). Catalysed by prephenate dehydrogenase: DN752_07175.
(3) 3-(4-Hydroxyphenyl)pyruvate <=> L-Tyrosine. L-Tyrosine + 2-Oxoglutarate <=> 3-(4-Hydroxyphenyl)pyruvate + L-Glutamate (R00734, EC 2.6.1.1, 2.6.1.9). Catalysed by aspartate aminotransferase: DN752_09715; histidinol-phosphate aminotransferase: hisC, DN752_20620.

Further reactions:
L-Arogenate => L-Phenylalanine. L-Arogenate <=> L-Phenylalanine + H2O + CO2 (R00691, EC 4.2.1.51). Catalysed by prephenate dehydratase: DN752_07165.
Indoleglycerol phosphate <=> Indole. Indoleglycerol phosphate <=> Indole + D-Glyceraldehyde 3-phosphate (R02340, EC 4.2.1.20). Catalysed by tryptophan synthase alpha chain: DN752_18575; tryptophan synthase beta chain: trpB.
Indole => L-Tryptophan. L-Serine + Indole <=> L-Tryptophan + H2O (R00674, EC 4.2.1.20). Catalysed by tryptophan synthase alpha chain: DN752_18575; tryptophan synthase beta chain: trpB.
L-Phenylalanine => L-Tyrosine. Tetrahydrobiopterin + L-Phenylalanine + Oxygen <=> Dihydrobiopterin + L-Tyrosine + H2O (R01795, EC 1.14.16.1). Catalysed by phenylalanine-4-hydroxylase: DN752_18585.

Compounds on the reference map, across all species:
Phosphoenolpyruvate; L-Tryptophan; L-Phenylalanine; L-Tyrosine; Anthranilate; 5-Phospho-alpha-D-ribose 1-diphosphate; Phenylpyruvate; 3,4-Dihydroxybenzoate; Chorismate; Prephenate; D-Erythrose 4-phosphate; Quinate; D-Fructose 1,6-bisphosphate; L-Aspartate 4-semialdehyde; Indole; Shikimate; 3-Hydroxybenzoate; L-Arogenate; 3-Dehydroquinate; D-Fructose 1-phosphate; 3-(4-Hydroxyphenyl)pyruvate; 5-O-(1-Carboxyvinyl)-3-phosphoshikimate; 1-(2-Carboxyphenylamino)-1-deoxy-D-ribulose 5-phosphate; 3-Dehydroshikimate; Shikimate 3-phosphate; Indoleglycerol phosphate; N-(5-Phospho-D-ribosyl)anthranilate; 2-Dehydro-3-deoxy-D-arabino-heptonate 7-phosphate; 6-Deoxy-5-ketofructose 1-phosphate; 2-Amino-3,7-dideoxy-D-threo-hept-6-ulosonic acid; L-Homophenylalanine; 2-Oxo-4-phenylbutyric acid; 2-Benzylmalic acid; 3-Benzylmalic acid; (4R,5R)-4,5-Dihydroxycyclohexa-1(6),2-diene-1-carboxylate

Modules complete in this genome:
Tryptophan biosynthesis, chorismate => tryptophan (M00023)

Related pathways:
Glycolysis / Gluconeogenesis; Pentose phosphate pathway; Ubiquinone and other terpenoid-quinone biosynthesis; Tyrosine metabolism; Phenylalanine metabolism; Benzoate degradation; Tryptophan metabolism; Carbon fixation by Calvin cycle; Folate biosynthesis
